# Inositol phosphate metabolism - Psychrosphaera ytuae
KEGG pathway psym00562
Organism: Psychrosphaera ytuae (Prokaryotes > Bacteria > other Gammaproteobacteria > Psychrosphaera)
Genes are placed on KEGG's reference pathway by orthology. The organism may not use every step.
Class: Metabolism > Carbohydrate metabolism

## Reactions
* 1D-myo-Inositol 3-phosphate => myo-Inositol. 1D-myo-Inositol 3-phosphate + H2O <=> myo-Inositol + Orthophosphate (R01187, EC 3.1.3.25). Catalysed by myo-inositol-1(or 4)-monophosphatase: suhB (J1N51_05930).
* Inositol 1-phosphate => myo-Inositol. Inositol 1-phosphate + H2O <=> myo-Inositol + Orthophosphate (R01185, EC 3.1.3.25). Catalysed by myo-inositol-1(or 4)-monophosphatase: suhB.
* 3-Oxopropanoate => Acetyl-CoA. 3-Oxopropanoate + CoA + NAD+ <=> Acetyl-CoA + CO2 + NADH + H+ (R00705, EC 1.2.1.18, 1.2.1.27). Catalysed by malonate-semialdehyde dehydrogenase (acetylating) / methylmalonate-semialdehyde dehydrogenase: J1N51_02825.
* 3-Oxopropanoate => Acetyl-CoA. 3-Oxopropanoate + CoA + NADP+ <=> Acetyl-CoA + CO2 + NADPH + H+ (R00706, EC 1.2.1.18). Catalysed by malonate-semialdehyde dehydrogenase (acetylating) / methylmalonate-semialdehyde dehydrogenase: J1N51_02825.
* Glycerone phosphate => D-Glyceraldehyde 3-phosphate. D-Glyceraldehyde 3-phosphate <=> Glycerone phosphate (R01015, EC 5.3.1.1). Catalysed by triosephosphate isomerase (TIM): J1N51_05335.
* myo-Inositol 4-phosphate => myo-Inositol. myo-Inositol 4-phosphate + H2O <=> myo-Inositol + Orthophosphate (R01186, EC 3.1.3.25). Catalysed by myo-inositol-1(or 4)-monophosphatase: suhB.
